UMP biosynthesis via salvage pathway in Oceanomicrobium pacificus

Class: Pyrimidine metabolism. Proteins placed by automatic annotation (unreviewed entries).

Sub-pathway: UMP from uracil
Step 1 of 1: uracil phosphoribosyltransferase (EC 2.4.2.9). Genes: upp (GSH16_11745, A0A6B0U5B6)
  UMP + diphosphate = 5-phospho-alpha-D-ribose 1-diphosphate + uracil [RHEA:13017]
